MapMan bin: RNA processing > RNA surveillance > exosome complex > EXO9 core complex > component MTR3/RRP41L
Species: Spirodela polyrhiza
Database: MapMan bin assignment (PLAZA 5.0)
Identifier: 16.4.1.1.9
Parent bin: RNA processing > RNA surveillance > exosome complex > EXO9 core complex

Genes assigned to this bin (1):
- Spipo16G0053600
